Pathway: Plant hormone signal transduction - Hibiscus syriacus (Rose-of-Sharon) (part 3 of 3)
KEGG pathway hsyr04075
Organism: Hibiscus syriacus (Rose-of-Sharon) (Eukaryotes > Plants > Eudicots > Mallow family)
The steps and any description are KEGG's general ones. This genome's genes are matched to them by orthology.

Genes:
  120204042: SAUR family protein [K14488]
  120204505: SAUR family protein [K14488]
  120204681: SAUR family protein [K14488]
  120205583: SAUR family protein [K14488]
  120205645: SAUR family protein [K14488]
  120207153: SAUR family protein [K14488]
  120208303: SAUR family protein [K14488]
  120209290: SAUR family protein [K14488]
  120210291: SAUR family protein [K14488]
  120211269: SAUR family protein [K14488]
  120211276: SAUR family protein [K14488]
  120211417: SAUR family protein [K14488]
  120211747: SAUR family protein [K14488]
  120214219: SAUR family protein [K14488]
  120214221: SAUR family protein [K14488]
  120214362: SAUR family protein [K14488]
  120214796: SAUR family protein [K14488]
  120214797: SAUR family protein [K14488]
  120214799: SAUR family protein [K14488]
  120216778: SAUR family protein [K14488]
  120217103: SAUR family protein [K14488]
  120217529: SAUR family protein [K14488]
  120218179: SAUR family protein [K14488]
  120218905: SAUR family protein [K14488]
  120124803: histidine kinase 4-like [K14489; EC 2.7.13.3]
  120134694: histidine kinase 3-like isoform X1 [K14489; EC 2.7.13.3]
  120139103: LOW QUALITY PROTEIN: histidine kinase 2-like [K14489; EC 2.7.13.3]
  120156442: histidine kinase 4-like isoform X1 [K14489; EC 2.7.13.3]
  120170340: histidine kinase 3-like [K14489; EC 2.7.13.3]
  120179523: histidine kinase 4-like isoform X1 [K14489; EC 2.7.13.3]
  120184289: histidine kinase 4-like [K14489; EC 2.7.13.3]
  120187767: histidine kinase 4-like isoform X1 [K14489; EC 2.7.13.3]
  120198923: histidine kinase 3-like [K14489; EC 2.7.13.3]
  120204723: histidine kinase 3-like [K14489; EC 2.7.13.3]
  120211526: histidine kinase 3-like [K14489; EC 2.7.13.3]
  120215332: histidine kinase 3-like [K14489; EC 2.7.13.3]
  120216061: histidine kinase 4-like isoform X1 [K14489; EC 2.7.13.3]
  120137512: histidine-containing phosphotransfer protein 4-like [K14490]
  120167211: histidine-containing phosphotransfer protein 1-like [K14490]
  120117992: two-component response regulator ARR11-like isoform X1 [K14491]
  120120100: two-component response regulator ARR11-like [K14491]
  120123770: two-component response regulator ARR2-like [K14491]
  120124715: two-component response regulator ORR21-like [K14491]
  120125926: putative two-component response regulator ARR21 [K14491]
  120132057: two-component response regulator ORR24-like isoform X1 [K14491]
  120133076: two-component response regulator ARR2-like [K14491]
  120134754: two-component response regulator ORR24-like isoform X1 [K14491]
  120135379: two-component response regulator ARR2-like [K14491]
  120136383: two-component response regulator ARR12-like [K14491]
  120141288: two-component response regulator ORR21-like [K14491]
  120144878: two-component response regulator ORR24-like [K14491]
  120149144: two-component response regulator ORR21-like [K14491]
  120149480: two-component response regulator ARR11-like [K14491]
  120159058: two-component response regulator ARR2-like isoform X1 [K14491]
  120161569: two-component response regulator ARR12-like isoform X1 [K14491]
  120163764: two-component response regulator ORR24-like isoform X1 [K14491]
  120166642: two-component response regulator ARR12-like [K14491]
  120169227: two-component response regulator ARR12-like isoform X1 [K14491]
  120169949: two-component response regulator ORR21-like [K14491]
  120175095: two-component response regulator ARR1-like [K14491]
  120179582: LOW QUALITY PROTEIN: two-component response regulator ARR11-like [K14491]
  120181857: two-component response regulator ARR12-like isoform X1 [K14491]
  120192141: two-component response regulator ARR2-like isoform X1 [K14491]
  120194226: LOW QUALITY PROTEIN: two-component response regulator ORR22-like [K14491]
  120204419: two-component response regulator ARR2-like isoform X1 [K14491]
  120207145: two-component response regulator ARR1-like [K14491]
  120209531: two-component response regulator ARR2-like [K14491]
  120213071: two-component response regulator ARR2-like [K14491]
  120215308: two-component response regulator ARR11-like isoform X1 [K14491]
  120215360: two-component response regulator ORR21-like [K14491]
  120115942: two-component response regulator ARR6-like [K14492]
  120135718: two-component response regulator ARR6-like [K14492]
  120142982: two-component response regulator ARR9-like isoform X1 [K14492]
  120149471: two-component response regulator ARR5-like isoform X1 [K14492]
  120156077: two-component response regulator ARR17-like isoform X1 [K14492]
  120187989: two-component response regulator ARR8-like isoform X1 [K14492]
  120188143: two-component response regulator ORR5-like [K14492]
  120204561: two-component response regulator ARR6-like [K14492]
  120217941: two-component response regulator ORR9-like [K14492]
  120163955: gibberellin receptor GID1C-like [K14493; EC 3.-.-.-]
  120173765: gibberellin receptor GID1B-like [K14493; EC 3.-.-.-]
  120201161: gibberellin receptor GID1C-like [K14493; EC 3.-.-.-]
  120208967: gibberellin receptor GID1C-like [K14493; EC 3.-.-.-]
  120118088: DELLA protein GAIP-B-like [K14494]
  120120957: DELLA protein GAI-like [K14494]
  120127029: DELLA protein GAI-like [K14494]
  120130948: DELLA protein GAI-like [K14494]
  120134327: DELLA protein GAIP-like [K14494]
  120145537: DELLA protein GAIP-like [K14494]
  120153072: DELLA protein GAI-like [K14494]
  120161256: DELLA protein GAI-like [K14494]
  120166501: DELLA protein GAI-like [K14494]
  120176738: DELLA protein SLR1-like [K14494]
  120179548: DELLA protein GAIP-like [K14494]
  120192260: DELLA protein GAI-like [K14494]
  120200697: DELLA protein GAI-like [K14494]
  120211509: DELLA protein GAIP-like [K14494]
  120218861: DELLA protein SLR1-like [K14494]
  120118712: F-box protein GID2-like [K14495]
  120155691: F-box protein GID2-like [K14495]
  120156802: F-box protein GID2-like [K14495]
  120168306: F-box protein GID2-like [K14495]
  120202093: F-box protein GID2-like [K14495]
  120124807: abscisic acid receptor PYL8-like [K14496]
  120125337: abscisic acid receptor PYL2-like [K14496]
  120133466: abscisic acid receptor PYL11-like [K14496]
  120140751: abscisic acid receptor PYR1-like [K14496]
  120141150: abscisic acid receptor PYL9-like [K14496]
  120148684: abscisic acid receptor PYL4-like [K14496]
  120153497: abscisic acid receptor PYL9-like [K14496]
  120173275: abscisic acid receptor PYL8-like [K14496]
  120176528: abscisic acid receptor PYL4-like [K14496]
  120177757: abscisic acid receptor PYR1-like [K14496]
  120186001: abscisic acid receptor PYL8-like [K14496]
  120204549: abscisic acid receptor PYL4-like [K14496]
  120205870: abscisic acid receptor PYL11-like [K14496]
  120114831: protein phosphatase 2C 77-like [K14497; EC 3.1.3.16]
  120115403: protein phosphatase 2C 37-like [K14497; EC 3.1.3.16]
  120116327: probable protein phosphatase 2C 24 [K14497; EC 3.1.3.16]
  120125914: probable protein phosphatase 2C 75 [K14497; EC 3.1.3.16]
  120132130: protein phosphatase 2C 77-like [K14497; EC 3.1.3.16]
  120133351: protein phosphatase 2C 16-like [K14497; EC 3.1.3.16]
  120144594: probable protein phosphatase 2C 6 [K14497; EC 3.1.3.16]
  120148414: probable protein phosphatase 2C 24 [K14497; EC 3.1.3.16]
  120148763: protein phosphatase 2C 56-like [K14497; EC 3.1.3.16]
  120149568: protein phosphatase 2C 77-like [K14497; EC 3.1.3.16]
  120150127: protein phosphatase 2C 77-like [K14497; EC 3.1.3.16]
  120152569: LOW QUALITY PROTEIN: probable protein phosphatase 2C 8 [K14497; EC 3.1.3.16]
  120154191: protein phosphatase 2C 37-like [K14497; EC 3.1.3.16]
  120156349: protein phosphatase 2C 37-like [K14497; EC 3.1.3.16]
  120156851: protein phosphatase 2C 77-like [K14497; EC 3.1.3.16]
  120162019: protein phosphatase 2C 37-like [K14497; EC 3.1.3.16]
  120162565: protein phosphatase 2C 56-like [K14497; EC 3.1.3.16]
  120165962: protein phosphatase 2C 51-like [K14497; EC 3.1.3.16]
  120176469: protein phosphatase 2C 37-like [K14497; EC 3.1.3.16]
  120179797: protein phosphatase 2C 53-like [K14497; EC 3.1.3.16]
  120180327: probable protein phosphatase 2C 24 [K14497; EC 3.1.3.16]
  120183675: protein phosphatase 2C 53-like [K14497; EC 3.1.3.16]
  120184108: probable protein phosphatase 2C 75 [K14497; EC 3.1.3.16]
  120190426: protein phosphatase 2C 16-like isoform X1 [K14497; EC 3.1.3.16]
  120192362: protein phosphatase 2C 56-like [K14497; EC 3.1.3.16]
  120192569: protein phosphatase 2C 53-like isoform X1 [K14497; EC 3.1.3.16]
  120197415: LOW QUALITY PROTEIN: probable protein phosphatase 2C 6 [K14497; EC 3.1.3.16]
  120202654: protein phosphatase 2C 51-like [K14497; EC 3.1.3.16]
  120210635: protein phosphatase 2C 51-like [K14497; EC 3.1.3.16]
  120212483: probable protein phosphatase 2C 75 isoform X1 [K14497; EC 3.1.3.16]
  120213318: protein phosphatase 2C 37-like isoform X1 [K14497; EC 3.1.3.16]
  120215850: probable protein phosphatase 2C 8 [K14497; EC 3.1.3.16]
  120123606: serine/threonine-protein kinase SAPK1-like [K14498; EC 2.7.11.1]
  120128070: serine/threonine-protein kinase SRK2E-like [K14498; EC 2.7.11.1]
  120128835: serine/threonine-protein kinase SAPK3-like isoform X1 [K14498; EC 2.7.11.1]
  120130465: serine/threonine-protein kinase SAPK10-like isoform X1 [K14498; EC 2.7.11.1]
  120132784: serine/threonine-protein kinase SAPK1-like [K14498; EC 2.7.11.1]
  120133972: serine/threonine-protein kinase SRK2B-like [K14498; EC 2.7.11.1]
  120136141: serine/threonine-protein kinase SRK2I-like [K14498; EC 2.7.11.1]
  120138164: serine/threonine-protein kinase SRK2I-like isoform X1 [K14498; EC 2.7.11.1]
  120138976: serine/threonine-protein kinase SRK2I-like [K14498; EC 2.7.11.1]
  120139495: serine/threonine-protein kinase SRK2A-like [K14498; EC 2.7.11.1]
  120145471: serine/threonine-protein kinase SRK2A-like [K14498; EC 2.7.11.1]
  120155944: serine/threonine-protein kinase SAPK2-like isoform X1 [K14498; EC 2.7.11.1]
  120164384: serine/threonine-protein kinase SAPK3-like [K14498; EC 2.7.11.1]
  120169651: serine/threonine-protein kinase SRK2A-like [K14498; EC 2.7.11.1]
  120171394: serine/threonine-protein kinase SRK2E isoform X1 [K14498; EC 2.7.11.1]
  120172342: serine/threonine-protein kinase SAPK3-like [K14498; EC 2.7.11.1]
  120179288: serine/threonine-protein kinase SRK2A-like [K14498; EC 2.7.11.1]
  120181273: serine/threonine-protein kinase SRK2I-like [K14498; EC 2.7.11.1]
  120202153: serine/threonine-protein kinase SAPK1-like [K14498; EC 2.7.11.1]
  120204977: serine/threonine-protein kinase SRK2A isoform X1 [K14498; EC 2.7.11.1]
  120206845: serine/threonine-protein kinase SAPK1-like isoform X1 [K14498; EC 2.7.11.1]
  120206880: serine/threonine-protein kinase SRK2I-like [K14498; EC 2.7.11.1]
  120209445: serine/threonine-protein kinase SAPK2-like [K14498; EC 2.7.11.1]
  120211225: serine/threonine-protein kinase SRK2A-like isoform X1 [K14498; EC 2.7.11.1]
  120214863: serine/threonine-protein kinase SRK2E-like [K14498; EC 2.7.11.1]
  120216907: serine/threonine-protein kinase SAPK1-like isoform X1 [K14498; EC 2.7.11.1]
  120114397: serine/threonine-protein kinase BSK7-like [K14500; EC 2.7.11.1]
  120119462: serine/threonine-protein kinase BSK2-like isoform X1 [K14500; EC 2.7.11.1]
  120119947: serine/threonine-protein kinase BSK1-like [K14500; EC 2.7.11.1]
  120127431: serine/threonine-protein kinase BSK3-like [K14500; EC 2.7.11.1]
  120134701: serine/threonine-protein kinase BSK1-like isoform X1 [K14500; EC 2.7.11.1]
  120145279: serine/threonine-protein kinase BSK1-like [K14500; EC 2.7.11.1]
  120146964: serine/threonine-protein kinase BSK2-like [K14500; EC 2.7.11.1]
  120173872: serine/threonine-protein kinase BSK7-like [K14500; EC 2.7.11.1]
  120175272: serine/threonine-protein kinase BSK7-like isoform X1 [K14500; EC 2.7.11.1]
  120189989: serine/threonine-protein kinase BSK1-like [K14500; EC 2.7.11.1]
  120191677: serine/threonine-protein kinase BSK7-like [K14500; EC 2.7.11.1]
  120193746: serine/threonine-protein kinase BSK7-like isoform X1 [K14500; EC 2.7.11.1]
  120202577: serine/threonine-protein kinase BSK7-like [K14500; EC 2.7.11.1]
  120203474: serine/threonine-protein kinase BSK1-like [K14500; EC 2.7.11.1]
  120205617: serine/threonine-protein kinase BSK3-like [K14500; EC 2.7.11.1]
  120206703: serine/threonine-protein kinase BSK7-like [K14500; EC 2.7.11.1]
  120209301: serine/threonine-protein kinase BSK1-like isoform X1 [K14500; EC 2.7.11.1]
  120211092: serine/threonine-protein kinase BSK1-like [K14500; EC 2.7.11.1]
  120211421: serine/threonine-protein kinase BSK1-like [K14500; EC 2.7.11.1]
  120215507: serine/threonine-protein kinase BSK1-like [K14500; EC 2.7.11.1]
  120217334: serine/threonine-protein kinase BSK2-like [K14500; EC 2.7.11.1]
  120119561: shaggy-related protein kinase eta-like [K14502; EC 2.7.11.1]
  120131390: shaggy-related protein kinase eta-like [K14502; EC 2.7.11.1]
  120133491: shaggy-related protein kinase eta-like [K14502; EC 2.7.11.1]
  120137390: shaggy-related protein kinase eta-like [K14502; EC 2.7.11.1]
  120146808: shaggy-related protein kinase eta-like [K14502; EC 2.7.11.1]
  120151234: shaggy-related protein kinase eta-like [K14502; EC 2.7.11.1]
  120169920: shaggy-related protein kinase eta-like [K14502; EC 2.7.11.1]
  120194826: shaggy-related protein kinase eta-like [K14502; EC 2.7.11.1]
  120195990: shaggy-related protein kinase eta-like [K14502; EC 2.7.11.1]
  120204082: shaggy-related protein kinase eta-like [K14502; EC 2.7.11.1]
  120210458: shaggy-related protein kinase eta [K14502; EC 2.7.11.1]
  120217706: shaggy-related protein kinase eta-like isoform X1 [K14502; EC 2.7.11.1]
  120118959: BES1/BZR1 homolog protein 2-like [K14503]
  120122399: BES1/BZR1 homolog protein 2-like [K14503]
  120127002: BES1/BZR1 homolog protein 2-like [K14503]
  120138071: BES1/BZR1 homolog protein 2-like [K14503]
  120182436: protein BRASSINAZOLE-RESISTANT 1-like [K14503]
  120194555: protein BRASSINAZOLE-RESISTANT 1-like [K14503]
  120132288: probable xyloglucan endotransglucosylase/hydrolase protein 23 [K14504; EC 2.4.1.207]
  120132335: xyloglucan endotransglucosylase/hydrolase protein 22-like [K14504; EC 2.4.1.207]
  120157067: xyloglucan endotransglucosylase/hydrolase protein 22-like [K14504; EC 2.4.1.207]
  120157068: xyloglucan endotransglucosylase/hydrolase protein 22-like [K14504; EC 2.4.1.207]
  120157070: xyloglucan endotransglucosylase/hydrolase protein 22-like [K14504; EC 2.4.1.207]
  120170274: xyloglucan endotransglucosylase/hydrolase protein 22-like [K14504; EC 2.4.1.207]
  120170279: xyloglucan endotransglucosylase/hydrolase protein 22-like [K14504; EC 2.4.1.207]
  120172409: xyloglucan endotransglucosylase/hydrolase protein 22-like [K14504; EC 2.4.1.207]
  120172410: xyloglucan endotransglucosylase/hydrolase protein 22-like [K14504; EC 2.4.1.207]
  120179816: xyloglucan endotransglucosylase/hydrolase protein 22-like [K14504; EC 2.4.1.207]
  120179817: xyloglucan endotransglucosylase/hydrolase protein 22-like isoform X1 [K14504; EC 2.4.1.207]
  120188252: probable xyloglucan endotransglucosylase/hydrolase protein 23 [K14504; EC 2.4.1.207]
  120188253: probable xyloglucan endotransglucosylase/hydrolase protein 23 [K14504; EC 2.4.1.207]
  120219030: xyloglucan endotransglucosylase/hydrolase protein 22-like [K14504; EC 2.4.1.207]
  120120584: cyclin-D3-1-like [K14505]
  120130549: cyclin-D3-3-like [K14505]
  120152731: cyclin-D3-1-like [K14505]
  120191182: cyclin-D3-1-like [K14505]
  120211181: cyclin-D3-1-like [K14505]
  120215635: cyclin-D3-2-like [K14505]
  120165361: jasmonoyl--L-amino acid synthetase JAR4-like [K14506; EC 6.3.2.52]
  120188923: jasmonoyl--L-amino acid synthetase JAR4-like [K14506; EC 6.3.2.52]
  120204509: jasmonoyl--L-amino acid synthetase JAR4-like isoform X1 [K14506; EC 6.3.2.52]
  120115087: BTB/POZ domain and ankyrin repeat-containing protein NPR1-like [K14508]
  120126025: BTB/POZ domain and ankyrin repeat-containing protein NOOT2-like [K14508]
  120135465: BTB/POZ domain and ankyrin repeat-containing protein NOOT2-like [K14508]
  120137563: BTB/POZ domain and ankyrin repeat-containing protein NPR1-like [K14508]
  120139760: BTB/POZ domain and ankyrin repeat-containing protein NOOT2-like isoform X1 [K14508]
  120140352: BTB/POZ domain and ankyrin repeat-containing protein NPR1-like isoform X1 [K14508]
  120148110: BTB/POZ domain and ankyrin repeat-containing protein COCH-like [K14508]
  120149786: BTB/POZ domain and ankyrin repeat-containing protein NPR1-like [K14508]
  120152567: BTB/POZ domain and ankyrin repeat-containing protein NPR1-like [K14508]
  120155567: BTB/POZ domain and ankyrin repeat-containing protein NOOT2-like [K14508]
  120155625: LOW QUALITY PROTEIN: BTB/POZ domain and ankyrin repeat-containing protein NOOT2-like [K14508]
  120159268: BTB/POZ domain and ankyrin repeat-containing protein NPR1-like [K14508]
  120166745: BTB/POZ domain and ankyrin repeat-containing protein NPR1-like [K14508]
  120205951: LOW QUALITY PROTEIN: BTB/POZ domain and ankyrin repeat-containing protein NPR1-like [K14508]
  120210322: BTB/POZ domain and ankyrin repeat-containing protein NPR1-like [K14508]
  120216747: BTB/POZ domain and ankyrin repeat-containing protein NOOT2-like [K14508]
  120143717: probable ethylene response sensor 1 [K14509; EC 2.7.13.-]
  120157828: serine/threonine-protein kinase CTR1-like [K14510; EC 2.7.11.1]
  120162102: serine/threonine-protein kinase CTR1-like [K14510; EC 2.7.11.1]
  120165667: serine/threonine-protein kinase CTR1-like [K14510; EC 2.7.11.1]
  120177866: serine/threonine-protein kinase CTR1-like isoform X1 [K14510; EC 2.7.11.1]
  120211720: serine/threonine-protein kinase CTR1-like [K14510; EC 2.7.11.1]
  120219116: serine/threonine-protein kinase CTR1-like isoform X1 [K14510; EC 2.7.11.1]
  120115078: mitogen-activated protein kinase homolog MMK1-like [K14512; EC 2.7.11.24]
  120126232: mitogen-activated protein kinase homolog MMK1-like [K14512; EC 2.7.11.24]
  120135208: mitogen-activated protein kinase homolog MMK1-like [K14512; EC 2.7.11.24]
  120146694: mitogen-activated protein kinase homolog MMK1-like [K14512; EC 2.7.11.24]
  120152907: mitogen-activated protein kinase homolog MMK1-like [K14512; EC 2.7.11.24]
  120169534: mitogen-activated protein kinase homolog MMK1-like [K14512; EC 2.7.11.24]
  120200728: mitogen-activated protein kinase homolog MMK1-like [K14512; EC 2.7.11.24]
  120218017: mitogen-activated protein kinase homolog MMK1-like [K14512; EC 2.7.11.24]
  120219493: mitogen-activated protein kinase homolog MMK1 [K14512; EC 2.7.11.24]
  120214496: ethylene-insensitive protein 2-like isoform X1 [K14513]
  120115338: protein ETHYLENE INSENSITIVE 3-like [K14514]
  120119148: putative ETHYLENE INSENSITIVE 3-like 4 protein [K14514]
  120124475: ETHYLENE INSENSITIVE 3-like 3 protein [K14514]
  120131312: protein ETHYLENE INSENSITIVE 3-like [K14514]
  120134959: protein ETHYLENE INSENSITIVE 3-like [K14514]
  120141878: LOW QUALITY PROTEIN: putative ETHYLENE INSENSITIVE 3-like 4 protein [K14514]
  120148299: protein ETHYLENE INSENSITIVE 3-like [K14514]
  120150246: protein ETHYLENE INSENSITIVE 3-like [K14514]
  120159993: protein ETHYLENE INSENSITIVE 3-like [K14514]
  120162335: protein ETHYLENE INSENSITIVE 3-like [K14514]
  120180723: protein ETHYLENE INSENSITIVE 3-like [K14514]
  120182536: ETHYLENE INSENSITIVE 3-like 3 protein isoform X1 [K14514]
  120194345: protein ETHYLENE INSENSITIVE 3-like [K14514]
  120196137: protein ETHYLENE INSENSITIVE 3-like [K14514]
  120215271: protein ETHYLENE INSENSITIVE 3-like [K14514]
  120117680: EIN3-binding F-box protein 1-like [K14515]
  120132326: EIN3-binding F-box protein 1-like [K14515]
  120132333: EIN3-binding F-box protein 1-like [K14515]
  120135791: EIN3-binding F-box protein 1-like [K14515]
  120138499: EIN3-binding F-box protein 1-like isoform X1 [K14515]
  120144658: EIN3-binding F-box protein 1-like [K14515]
  120149221: EIN3-binding F-box protein 1-like [K14515]
  120149813: EIN3-binding F-box protein 1-like [K14515]
  120150782: EIN3-binding F-box protein 1-like [K14515]
  120157369: EIN3-binding F-box protein 1-like [K14515]
  120166380: EIN3-binding F-box protein 1-like [K14515]
  120184937: EIN3-binding F-box protein 1-like isoform X1 [K14515]
  120203868: EIN3-binding F-box protein 1-like [K14515]
  120218980: EIN3-binding F-box protein 1-like [K14515]
  120115021: ethylene-responsive transcription factor 1B-like [K14516]
  120117843: ethylene-response factor C3-like [K14516]
  120117844: ethylene-response factor C3-like [K14516]
  120120119: ethylene-response factor C3-like [K14516]
  120124626: ethylene-response factor C3-like [K14516]
  120124627: ethylene-response factor C3-like [K14516]
  120126881: ethylene-response factor C3-like [K14516]
  120129704: ethylene-response factor C3-like [K14516]
  120133622: ethylene-response factor C3-like [K14516]
  120143501: ethylene-response factor C3-like [K14516]
  120153233: ethylene-response factor C3-like [K14516]
  120153584: ethylene-response factor C3-like [K14516]
  120153854: ethylene-response factor C3-like [K14516]
  120154786: ethylene-response factor C3-like [K14516]
  120158161: ethylene-response factor C3-like [K14516]
  120161296: ethylene-response factor C3-like [K14516]
  120161713: ethylene-responsive transcription factor 1B-like [K14516]
  120163709: ethylene-response factor C3-like [K14516]
  120164946: ethylene-responsive transcription factor 1B-like [K14516]
  120172506: ethylene-responsive transcription factor 1B-like [K14516]
  120172507: ethylene-response factor C3-like [K14516]
  120172508: ethylene-response factor C3-like [K14516]
  120179877: ethylene-responsive transcription factor 1B-like [K14516]
  120179966: ethylene-response factor C3-like [K14516]
  120186350: ethylene-response factor C3-like [K14516]
  120188664: ethylene-response factor C3-like [K14516]
  120188836: ethylene-response factor C3-like [K14516]
  120189054: ethylene-response factor C3-like [K14516]
  120189055: ethylene-response factor C3-like [K14516]
  120189803: ethylene-response factor C3-like [K14516]
  120193387: ethylene-responsive transcription factor 1B-like [K14516]
  120193538: ethylene-response factor C3-like [K14516]
  120204819: ethylene-responsive transcription factor 1B-like [K14516]
  120208138: ethylene-responsive transcription factor 1B-like [K14516]
  120208862: ethylene-response factor C3-like [K14516]
  120212538: ethylene-responsive transcription factor 1B-like isoform X1 [K14516]
  120218294: ethylene-response factor C3-like [K14516]
  120218870: ethylene-responsive transcription factor 1B-like [K14516]
  120118602: transcription factor PIF4-like [K16189]
  120119752: transcription factor PIF1-like [K16189]
  120122884: transcription factor PIF4-like [K16189]
  120132815: transcription factor UNE10-like [K16189]
  120135921: transcription factor UNE10-like [K16189]
  120141142: transcription factor UNE10-like [K16189]
  120147432: transcription factor PIF4-like isoform X1 [K16189]
  120153168: transcription factor PIF1-like isoform X1 [K16189]
  120153638: transcription factor PIF1-like isoform X1 [K16189]
  120154015: transcription factor PIF1-like [K16189]
  120165252: transcription factor PIF1-like isoform X1 [K16189]
  120166117: transcription factor PIF1-like isoform X1 [K16189]
  120181567: transcription factor UNE10-like [K16189]
  120186418: LOW QUALITY PROTEIN: transcription factor PIF1-like [K16189]
  120199095: transcription factor UNE10-like [K16189]
  120208413: transcription factor UNE10-like isoform X1 [K16189]
  120209632: transcription factor PIF7-like [K16189]
  120217149: transcription factor UNE10-like isoform X1 [K16189]
  120150625: L-tryptophan--pyruvate aminotransferase 1-like [K16903; EC 2.6.1.99]
  120171162: L-tryptophan--pyruvate aminotransferase 1-like [K16903; EC 2.6.1.99]
  120183225: L-tryptophan--pyruvate aminotransferase 1-like [K16903; EC 2.6.1.99]
  120204573: tryptophan aminotransferase-related protein 2-like [K16903; EC 2.6.1.99]
  120214034: LOW QUALITY PROTEIN: tryptophan aminotransferase-related protein 2-like [K16903; EC 2.6.1.99]
  120215285: L-tryptophan--pyruvate aminotransferase 1-like [K16903; EC 2.6.1.99]
  120131430: mitogen-activated protein kinase 3-like [K20536; EC 2.7.11.24]
  120148180: mitogen-activated protein kinase 3 isoform X1 [K20536; EC 2.7.11.24]
  120182737: mitogen-activated protein kinase 3-like [K20536; EC 2.7.11.24]
  120169601: phytosulfokine receptor 1-like [K27625; EC 2.7.11.1, 4.6.1.2]
  120178843: phytosulfokine receptor 1-like [K27625; EC 2.7.11.1, 4.6.1.2]
  120193396: phytosulfokine receptor 1-like [K27625; EC 2.7.11.1, 4.6.1.2]
  120215383: LOW QUALITY PROTEIN: phytosulfokine receptor 1-like [K27625; EC 2.7.11.1, 4.6.1.2]
  120127845: phytosulfokine receptor 2-like [K27626; EC 2.7.11.1]
  120164870: phytosulfokine receptor 2-like [K27626; EC 2.7.11.1]
  120114317: phytosulfokines-like [K27627]
  120120819: phytosulfokines-like [K27627]
  120129160: putative phytosulfokines 6 isoform X1 [K27627]
  120144129: putative phytosulfokines 6 [K27627]
  120145456: putative phytosulfokines 6 [K27627]
  120166862: phytosulfokines 3-like [K27627]
  120192839: putative phytosulfokines 6 [K27627]
  120211726: putative phytosulfokines 6 [K27627]
  120214472: putative phytosulfokines 6 [K27627]
  120116289: U-box domain-containing protein 13-like [K27628; EC 2.3.2.27]
  120172723: U-box domain-containing protein 14-like [K27628; EC 2.3.2.27]
  120176676: U-box domain-containing protein 14-like [K27628; EC 2.3.2.27]
  120180306: U-box domain-containing protein 13-like isoform X1 [K27628; EC 2.3.2.27]
  120180490: U-box domain-containing protein 13-like [K27628; EC 2.3.2.27]
  120183308: U-box domain-containing protein 13-like isoform X1 [K27628; EC 2.3.2.27]
  120213413: U-box domain-containing protein 14-like [K27628; EC 2.3.2.27]
  120161927: cyclic nucleotide-gated ion channel 17-like [K27629]
  120201381: cyclic nucleotide-gated ion channel 17-like [K27629]
  120118644: protein AUXIN SIGNALING F-BOX 2-like [K27740]
  120124155: putative GATA transcription factor 22 [K28360]
  120147824: GATA transcription factor 21-like [K28360]
  120166378: GATA transcription factor 21-like [K28360]
  120166569: putative GATA transcription factor 22 [K28360]
  120192311: GATA transcription factor 21-like [K28360]
  120192560: GATA transcription factor 21-like [K28360]
  120201313: GATA transcription factor 21-like [K28360]
  120207325: GATA transcription factor 21-like [K28360]
  120218726: GATA transcription factor 21-like [K28360]
  120218798: GATA transcription factor 21-like isoform X1 [K28360]
  120126784: transcription factor SPATULA-like [K28361]
  120130755: transcription factor SPATULA-like [K28361]
  120131033: transcription factor SPATULA-like [K28361]
  120191370: transcription factor PIF3-like isoform X1 [K28361]
  120194161: transcription factor PIF3-like isoform X1 [K28361]
  120198844: transcription factor SCREAM2-like [K28361]
  120206876: transcription factor SPATULA-like [K28361]
  120212818: transcription factor PIF3-like isoform X1 [K28361]
